Urea cycle in Undibacterium pigrum

Class: Nitrogen metabolism. Proteins placed by automatic annotation (unreviewed entries).

Sub-pathway: L-ornithine and urea from L-arginine
Step 1 of 1: arginase (EC 3.5.3.1). Genes: DFR42_10397 (A0A318J936)
  L-arginine + H2O = urea + L-ornithine [RHEA:20569]
